UDP-alpha-D-glucuronate biosynthesis in Nocardia wallacei

Class: Nucleotide-sugar biosynthesis. Proteins placed by automatic annotation (unreviewed entries).

Sub-pathway: UDP-alpha-D-glucuronate from UDP-alpha-D-glucose
Step 1 of 1: UDP-glucose 6-dehydrogenase (EC 1.1.1.22). Genes: ugd (NWFMUON74_43810, A0A7G1KRS1), NWFMUON74_68500 (A0A7G1KUW8)
  UDP-alpha-D-glucose + 2 NAD(+) + H2O = UDP-alpha-D-glucuronate + 2 NADH + 3 H(+) [RHEA:23596]
